FoF1-type ATP synthase in Pollutimonas thiosulfatoxidans YE3

Genome GCF_004022565.1 (Betaproteobacteria); 8 of 12 orthologous groups present.

- AtpA, FoF1-type ATP synthase, alpha subunit (COG0056; EC 7.1.2.2): CKA81_RS11360 (WP_128355381.1, 513 aa)
  ATP + H2O + 4 H(+)(in) = ADP + phosphate + 5 H(+)(out)
- AtpD, FoF1-type ATP synthase, beta subunit (COG0055; EC 7.1.2.2): CKA81_RS11350 (WP_128355379.1, 473 aa)
  ATP + H2O + 4 H(+)(in) = ADP + phosphate + 5 H(+)(out)
- AtpG, FoF1-type ATP synthase, gamma subunit (COG0224; EC 7.1.2.2): CKA81_RS11355 (WP_128355380.1, 304 aa)
  ATP + H2O + 4 H(+)(in) = ADP + phosphate + 5 H(+)(out)
- AtpH, FoF1-type ATP synthase, delta subunit (COG0712; EC 7.1.2.2): CKA81_RS11365 (WP_128355382.1, 179 aa)
  ATP + H2O + 4 H(+)(in) = ADP + phosphate + 5 H(+)(out)
- AtpC, FoF1-type ATP synthase, epsilon subunit (COG0355; EC 7.1.2.2): CKA81_RS11345 (WP_128355378.1, 141 aa)
  ATP + H2O + 4 H(+)(in) = ADP + phosphate + 5 H(+)(out)
- AtpB, FoF1-type ATP synthase, membrane subunit a (COG0356; EC 7.1.2.2): CKA81_RS11380 (WP_128355385.1, 292 aa)
  ATP + H2O + 4 H(+)(in) = ADP + phosphate + 5 H(+)(out)
- AtpF, FoF1-type ATP synthase, membrane subunit b or b' (COG0711; EC 7.1.2.2): CKA81_RS11370 (WP_128355383.1, 156 aa)
  ATP + H2O + 4 H(+)(in) = ADP + phosphate + 5 H(+)(out)
- AtpE, FoF1-type ATP synthase, membrane subunit c/Archaeal/vacuolar-type H+-ATPase, subunit K (COG0636; EC 7.1.2.2): CKA81_RS11375 (WP_128355384.1, 80 aa)
  ATP + H2O + 4 H(+)(in) = ADP + phosphate + 5 H(+)(out)
Not found in this genome: AtpI (COG3312), AtpZ (COG5336), Atp1 (COG5756), AtpR (COG5757)
